A KEGG organism pathway
Organism: Streptomyces halobius (Prokaryotes > Bacteria > Actinomycetota > Streptomyces)
Genes are placed on KEGG's reference pathway by orthology. The organism may not use every step.
Only part of this genome's gene assignments is listed here.

Reaction sequence 1
1) Pyruvate + Thiamin diphosphate => 2-(alpha-Hydroxyethyl)thiamine diphosphate. Pyruvate + Thiamin diphosphate <=> 2-(alpha-Hydroxyethyl)thiamine diphosphate + CO2 (R00014, EC 1.2.4.1). Catalysed by pyruvate dehydrogenase E1 component: aceE (K9S39_30265), aceE (K9S39_32160).
2) 2-(alpha-Hydroxyethyl)thiamine diphosphate + Enzyme N6-(lipoyl)lysine <=> [Dihydrolipoyllysine-residue acetyltransferase] S-acetyldihydrolipoyllysine + Thiamin diphosphate (R03270, EC 1.2.4.1). Catalysed by pyruvate dehydrogenase E1 component: aceE.
3) [Dihydrolipoyllysine-residue acetyltransferase] S-acetyldihydrolipoyllysine => Acetyl-CoA + Enzyme N6-(dihydrolipoyl)lysine. Acetyl-CoA + Enzyme N6-(dihydrolipoyl)lysine <=> CoA + [Dihydrolipoyllysine-residue acetyltransferase] S-acetyldihydrolipoyllysine (R02569, EC 2.3.1.12). Catalysed by pyruvate dehydrogenase E2 component (dihydrolipoyllysine-residue acetyltransferase): sucB (K9S39_32170).
- Alternative to steps 1-3: Pyruvate => Acetyl-CoA. Pyruvate + CoA + NAD+ <=> Acetyl-CoA + CO2 + NADH + H+ (R00209, EC 1.2.1.104). Catalysed by pyruvate dehydrogenase E1 component: aceE; dihydrolipoyl dehydrogenase: lpdA (K9S39_12305), lpdA (K9S39_32175); pyruvate dehydrogenase E2 component (dihydrolipoyllysine-residue acetyltransferase): sucB.
4) Enzyme N6-(dihydrolipoyl)lysine <=> Enzyme N6-(lipoyl)lysine. Enzyme N6-(dihydrolipoyl)lysine + NAD+ <=> Enzyme N6-(lipoyl)lysine + NADH + H+ (R07618, EC 1.8.1.4). Catalysed by dihydrolipoyl dehydrogenase: lpdA.

Reaction sequence 2
1) Octanoyl-[acp] => [Lipoyl-carrier protein E2]-N6-octanoyl-L-lysine. Octanoyl-[acp] + Lipoyl-carrier protein E2 <=> [Lipoyl-carrier protein E2]-N6-octanoyl-L-lysine + Acyl-carrier protein (R12427, EC 2.3.1.181). Catalysed by lipoyl(octanoyl) transferase: lipB (K9S39_32120).
2) [Lipoyl-carrier protein E2]-N6-octanoyl-L-lysine => Enzyme N6-(dihydrolipoyl)lysine. [Lipoyl-carrier protein E2]-N6-octanoyl-L-lysine + [Fe-S] cluster scaffold protein carrying a [4Fe-4S]2+ cluster + 2 S-Adenosyl-L-methionine + 2 Reduced [2Fe-2S] ferredoxin + 8 H+ <=> Enzyme N6-(dihydrolipoyl)lysine + [Fe-S] cluster scaffold protein + 2 Hydrogen sulfide + 4 Fe2+ + 2 L-Methionine + 2 5'-Deoxyadenosine + 2 Oxidized [2Fe-2S] ferredoxin (R12423, EC 2.8.1.8). Catalysed by lipoyl synthase: lipA (K9S39_32115).
3) From the substrate of step 1: Octanoyl-[acp] => [Glycine cleavage system H]-N6-octanoyl-L-lysine. Octanoyl-[acp] + Glycine cleavage system H <=> [Glycine cleavage system H]-N6-octanoyl-L-lysine + Acyl-carrier protein (R12428, EC 2.3.1.181). Catalysed by lipoyl(octanoyl) transferase: lipB.
4) [Glycine cleavage system H]-N6-octanoyl-L-lysine => Dihydrolipoylprotein. [Glycine cleavage system H]-N6-octanoyl-L-lysine + [Fe-S] cluster scaffold protein carrying a [4Fe-4S]2+ cluster + 2 S-Adenosyl-L-methionine + 2 Reduced [2Fe-2S] ferredoxin + 8 H+ <=> Dihydrolipoylprotein + [Fe-S] cluster scaffold protein + 2 Hydrogen sulfide + 4 Fe2+ + 2 L-Methionine + 2 5'-Deoxyadenosine + 2 Oxidized [2Fe-2S] ferredoxin (R12424, EC 2.8.1.8). Catalysed by lipoyl synthase: lipA.

Reaction sequence 3
1) Glycine + Lipoylprotein <=> [Protein]-S8-aminomethyldihydrolipoyllysine + CO2 (R03425, EC 1.4.4.2). Catalysed by glycine cleavage system P protein (glycine dehydrogenase): gcvP (K9S39_37710).
2) [Protein]-S8-aminomethyldihydrolipoyllysine + Tetrahydrofolate <=> Dihydrolipoylprotein + 5,10-Methylenetetrahydrofolate + Ammonia (R04125, EC 2.1.2.10). Catalysed by glycine cleavage system T protein (aminomethyltransferase): gcvT (K9S39_15135).
3) Dihydrolipoylprotein <=> Lipoylprotein. Dihydrolipoylprotein + NAD+ <=> Lipoylprotein + NADH + H+ (R03815, EC 1.8.1.4). Catalysed by dihydrolipoyl dehydrogenase: lpdA.
4) From the substrate of step 2: Glycine + Tetrahydrofolate => Ammonia + 5,10-Methylenetetrahydrofolate. Glycine + Tetrahydrofolate + NAD+ <=> 5,10-Methylenetetrahydrofolate + Ammonia + CO2 + NADH + H+ (R01221, EC 1.4.1.27). Catalysed by glycine cleavage system P protein (glycine dehydrogenase): gcvP; dihydrolipoyl dehydrogenase: lpdA; glycine cleavage system T protein (aminomethyltransferase): gcvT; glycine cleavage system H protein: gcvH (K9S39_15140).

Further reactions
- Links Enzyme N6-(dihydrolipoyl)lysine + 2-Methylpropanoyl-CoA and [Dihydrolipoyllysine-residue (2-methylpropanoyl)transferase] S-(2-methylpropanoyl)dihydrolipoyllysine. 2-Methylpropanoyl-CoA + Enzyme N6-(dihydrolipoyl)lysine <=> CoA + [Dihydrolipoyllysine-residue (2-methylpropanoyl)transferase] S-(2-methylpropanoyl)dihydrolipoyllysine (R02662, EC 2.3.1.168). Catalysed by 2-oxoisovalerate dehydrogenase E2 component (dihydrolipoyl transacylase): K9S39_02820, K9S39_22920, K9S39_23005.
- Links Enzyme N6-(dihydrolipoyl)lysine + (S)-2-Methylbutanoyl-CoA and [Dihydrolipoyllysine-residue (2-methylpropanoyl)transferase] S-(2-methylbutanoyl)dihydrolipoyllysine. (S)-2-Methylbutanoyl-CoA + Enzyme N6-(dihydrolipoyl)lysine <=> CoA + [Dihydrolipoyllysine-residue (2-methylpropanoyl)transferase] S-(2-methylbutanoyl)dihydrolipoyllysine (R03174, EC 2.3.1.168). Catalysed by 2-oxoisovalerate dehydrogenase E2 component (dihydrolipoyl transacylase): K9S39_02820, K9S39_22920, K9S39_23005.
- Links Enzyme N6-(dihydrolipoyl)lysine + 3-Methylbutanoyl-CoA and [Dihydrolipoyllysine-residue (2-methylpropanoyl)transferase] S-(3-methylbutanoyl)dihydrolipoyllysine. 3-Methylbutanoyl-CoA + Enzyme N6-(dihydrolipoyl)lysine <=> CoA + [Dihydrolipoyllysine-residue (2-methylpropanoyl)transferase] S-(3-methylbutanoyl)dihydrolipoyllysine (R04097, EC 2.3.1.168). Catalysed by 2-oxoisovalerate dehydrogenase E2 component (dihydrolipoyl transacylase): K9S39_02820, K9S39_22920, K9S39_23005.
- 2-Oxoglutarate + Thiamin diphosphate => 3-Carboxy-1-hydroxypropyl-ThPP. 2-Oxoglutarate + Thiamin diphosphate <=> 3-Carboxy-1-hydroxypropyl-ThPP + CO2 (R00621, EC 1.2.4.2). Catalysed by multifunctional 2-oxoglutarate metabolism enzyme: K9S39_16015.
- 3-Carboxy-1-hydroxypropyl-ThPP + Enzyme N6-(lipoyl)lysine <=> [Dihydrolipoyllysine-residue succinyltransferase] S-succinyldihydrolipoyllysine + Thiamin diphosphate (R03316, EC 1.2.4.2). Catalysed by multifunctional 2-oxoglutarate metabolism enzyme: K9S39_16015.
- Links Thiamin diphosphate + 3-Methyl-2-oxobutanoic acid and 2-Methyl-1-hydroxypropyl-ThPP. 3-Methyl-2-oxobutanoic acid + Thiamin diphosphate <=> 2-Methyl-1-hydroxypropyl-ThPP + CO2 (R07599, EC 1.2.4.4). Catalysed by 2-oxoisovalerate dehydrogenase E1 component subunit alpha: pdhA (K9S39_22910), pdhA (K9S39_22995); 2-oxoisovalerate dehydrogenase E1 component subunit beta: K9S39_22915, K9S39_23000.
- Links 2-Methyl-1-hydroxypropyl-ThPP + Enzyme N6-(lipoyl)lysine and Thiamin diphosphate + [Dihydrolipoyllysine-residue (2-methylpropanoyl)transferase] S-(2-methylpropanoyl)dihydrolipoyllysine. 2-Methyl-1-hydroxypropyl-ThPP + Enzyme N6-(lipoyl)lysine <=> [Dihydrolipoyllysine-residue (2-methylpropanoyl)transferase] S-(2-methylpropanoyl)dihydrolipoyllysine + Thiamin diphosphate (R07600, EC 1.2.4.4). Catalysed by 2-oxoisovalerate dehydrogenase E1 component subunit alpha: pdhA; 2-oxoisovalerate dehydrogenase E1 component subunit beta: K9S39_22915, K9S39_23000.
- Links Thiamin diphosphate + 4-Methyl-2-oxopentanoate and 3-Methyl-1-hydroxybutyl-ThPP. 4-Methyl-2-oxopentanoate + Thiamin diphosphate <=> 3-Methyl-1-hydroxybutyl-ThPP + CO2 (R07601, EC 1.2.4.4). Catalysed by 2-oxoisovalerate dehydrogenase E1 component subunit alpha: pdhA; 2-oxoisovalerate dehydrogenase E1 component subunit beta: K9S39_22915, K9S39_23000.
- Links 3-Methyl-1-hydroxybutyl-ThPP + Enzyme N6-(lipoyl)lysine and Thiamin diphosphate + [Dihydrolipoyllysine-residue (2-methylpropanoyl)transferase] S-(3-methylbutanoyl)dihydrolipoyllysine. 3-Methyl-1-hydroxybutyl-ThPP + Enzyme N6-(lipoyl)lysine <=> [Dihydrolipoyllysine-residue (2-methylpropanoyl)transferase] S-(3-methylbutanoyl)dihydrolipoyllysine + Thiamin diphosphate (R07602, EC 1.2.4.4). Catalysed by 2-oxoisovalerate dehydrogenase E1 component subunit alpha: pdhA; 2-oxoisovalerate dehydrogenase E1 component subunit beta: K9S39_22915, K9S39_23000.
- Links Thiamin diphosphate + (S)-3-Methyl-2-oxopentanoic acid and 2-Methyl-1-hydroxybutyl-ThPP. (S)-3-Methyl-2-oxopentanoic acid + Thiamin diphosphate <=> 2-Methyl-1-hydroxybutyl-ThPP + CO2 (R07603, EC 1.2.4.4). Catalysed by 2-oxoisovalerate dehydrogenase E1 component subunit alpha: pdhA; 2-oxoisovalerate dehydrogenase E1 component subunit beta: K9S39_22915, K9S39_23000.
- Links 2-Methyl-1-hydroxybutyl-ThPP + Enzyme N6-(lipoyl)lysine and Thiamin diphosphate + [Dihydrolipoyllysine-residue (2-methylpropanoyl)transferase] S-(2-methylbutanoyl)dihydrolipoyllysine. 2-Methyl-1-hydroxybutyl-ThPP + Enzyme N6-(lipoyl)lysine <=> [Dihydrolipoyllysine-residue (2-methylpropanoyl)transferase] S-(2-methylbutanoyl)dihydrolipoyllysine + Thiamin diphosphate (R07604, EC 1.2.4.4). Catalysed by 2-oxoisovalerate dehydrogenase E1 component subunit alpha: pdhA; 2-oxoisovalerate dehydrogenase E1 component subunit beta: K9S39_22915, K9S39_23000.
- [Dihydrolipoyllysine-residue succinyltransferase] S-succinyldihydrolipoyllysine => Succinyl-CoA + Enzyme N6-(dihydrolipoyl)lysine. Succinyl-CoA + Enzyme N6-(dihydrolipoyl)lysine <=> CoA + [Dihydrolipoyllysine-residue succinyltransferase] S-succinyldihydrolipoyllysine (R02570, EC 2.3.1.61). Catalysed by multifunctional 2-oxoglutarate metabolism enzyme: K9S39_16015.
- (R)-Lipoate => Lipoyl-AMP. ATP + (R)-Lipoate <=> Diphosphate + Lipoyl-AMP (R07770, EC 6.3.1.20). Catalysed by lipoate---protein ligase: K9S39_10900.
- Octanoic acid => [Lipoyl-carrier protein E2]-N6-octanoyl-L-lysine. ATP + Octanoic acid + Lipoyl-carrier protein E2 <=> [Lipoyl-carrier protein E2]-N6-octanoyl-L-lysine + AMP + Diphosphate (R12429, EC 6.3.1.20). Catalysed by lipoate---protein ligase: K9S39_10900.
- (R)-Lipoate => Lipoylprotein. ATP + (R)-Lipoate + Glycine cleavage system H <=> Lipoylprotein + AMP + Diphosphate (R12433, EC 6.3.1.20). Catalysed by lipoate---protein ligase: K9S39_10900.
- Dihydrolipoate => Dihydrolipoyl-AMP. ATP + Dihydrolipoate <=> Dihydrolipoyl-AMP + Diphosphate (R12434). Catalysed by lipoate---protein ligase: K9S39_10900.
- (R)-Lipoate => Enzyme N6-(lipoyl)lysine. ATP + (R)-Lipoate + Lipoyl-carrier protein E2 <=> Enzyme N6-(lipoyl)lysine + AMP + Diphosphate (R12449, EC 6.3.1.20). Catalysed by lipoate---protein ligase: K9S39_10900.

This pathway is Lipoic acid metabolism - Streptomyces halobius.
KEGG pathway shau00785
Class: Metabolism > Metabolism of cofactors and vitamins

Modules complete in this genome
- Glycine cleavage system (M00621)
- Pyruvate oxidation, pyruvate => acetyl-CoA (M00307)
- Lipoic acid biosynthesis, plants and bacteria, octanoyl-ACP => dihydrolipoyl-E2/H (M00881)
